Anthocyanin biosynthesis (delphinidin 3-O-glucoside)

Organism: Jatropha curcas
Source: Plant Reactome R-JCU-1119514; GO: anthocyanin-containing compound metabolic process (GO:0046283)

Inferred computationally, by protein orthology, from the curated rice pathway; names of forms and residue numbers follow that pathway's proteins.

Parent pathway: Secondary metabolism

Steps:

1. leucodelphinidin+O2+alpha-ketoglutarate->delphinidin+H2O+CO2+succinate
leucodelphinidin + O2 + 2OG => delphinidin + H2O + CO2 + SUCCA
Takes place in: cytosol
Enzyme or catalyst: Homologues of anthocyanidin dioxygenase (LOC_Os01g27490), dioxygenase activity
Where:
  leucodelphinidin = flavan-3,3',4,4',5,5',7-heptol
  2OG = 2-oxoglutarate(2-)
  SUCCA = succinate(2-)
  Homologues of anthocyanidin dioxygenase (LOC_Os01g27490) = any of JcCB0302501.10, JcCA0008021.10, JcCB0131161.10, JcCB0770051.10, JcCB0269511.20

Participating genes (5): JcCA0008021.10, JcCB0131161.10, JcCB0269511.20, JcCB0302501.10, JcCB0770051.10